# Arginine biosynthesis - Pectobacterium colocasium
KEGG pathway pcoa00220
Organism: Pectobacterium colocasium (Prokaryotes > Bacteria > Enterobacteria > Pectobacterium)
Projected from a reference pathway through KEGG orthologs, so not all of it need apply to this organism.
Only part of this genome's gene assignments is listed here.
Class: Metabolism > Amino acid metabolism

Reactions:
* N-Acetyl-L-glutamate => N-Acetyl-L-glutamate 5-phosphate. ATP + N-Acetyl-L-glutamate <=> ADP + N-Acetyl-L-glutamate 5-phosphate (R02649, EC 2.7.2.8). Catalysed by acetylglutamate kinase: argB (PJ912_13990).
* N-Acetyl-L-citrulline => L-Citrulline. N-Acetyl-L-citrulline + H2O <=> Acetate + L-Citrulline (R09107, EC 3.5.1.16). Catalysed by acetylornithine deacetylase: argE (PJ912_13980).
* Carbamoyl phosphate => L-Citrulline. Carbamoyl phosphate + L-Ornithine <=> Orthophosphate + L-Citrulline (R01398, EC 2.1.3.3). Catalysed by ornithine carbamoyltransferase: argF (PJ912_15125).
* N-Acetylornithine => L-Ornithine. N-Acetylornithine + H2O <=> Acetate + L-Ornithine (R00669, EC 3.5.1.16). Catalysed by acetylornithine deacetylase: argE.
* Urea <=> Urea-1-carboxylate. ATP + Urea + HCO3- <=> ADP + Orthophosphate + Urea-1-carboxylate (R00774, EC 6.3.4.6). Catalysed by urea/guanidine carboxylase: PJ912_00550.
* 2-Oxoglutarate => L-Glutamate. L-Aspartate + 2-Oxoglutarate <=> Oxaloacetate + L-Glutamate (R00355, EC 2.6.1.1). Catalysed by aspartate aminotransferase: PJ912_24240.
